A KEGG organism pathway
Organism: Apis cerana (Asiatic honeybee) (Eukaryotes > Animals > Insects > Hymenoptera)
Derived from the reference map by orthology, which does not show that the pathway is active here.

## Reaction sequence 1
1. beta-D-Glucose 6-phosphate => D-Glucono-1,5-lactone 6-phosphate. beta-D-Glucose 6-phosphate + NADP+ <=> D-Glucono-1,5-lactone 6-phosphate + NADPH + H+ (R02736, EC 1.1.1.363, 1.1.1.49). Catalysed by glucose-6-phosphate 1-dehydrogenase: Zw (107996793). Alternatively: beta-D-Glucose 6-phosphate + NAD+ <=> D-Glucono-1,5-lactone 6-phosphate + NADH + H+ (R10907, EC 1.1.1.363). Catalysed by glucose-6-phosphate 1-dehydrogenase: Zw.
2. D-Glucono-1,5-lactone 6-phosphate => 6-Phospho-D-gluconate. D-Glucono-1,5-lactone 6-phosphate + H2O <=> 6-Phospho-D-gluconate (R02035, EC 3.1.1.31). Catalysed by 6-phosphogluconolactonase: Pgls (108001823).
3. 6-Phospho-D-gluconate => D-Ribulose 5-phosphate. 6-Phospho-D-gluconate + NADP+ <=> D-Ribulose 5-phosphate + CO2 + NADPH + H+ (R01528, EC 1.1.1.44). Catalysed by 6-phosphogluconate dehydrogenase: Pgd (107998382). Alternatively: 6-Phospho-D-gluconate + NAD+ <=> D-Ribulose 5-phosphate + CO2 + NADH + H+ (R10221, EC 1.1.1.343). Catalysed by 6-phosphogluconate dehydrogenase: Pgd.
4. D-Ribulose 5-phosphate <=> D-Xylulose 5-phosphate (R01529, EC 5.1.3.1). Catalysed by ribulose-phosphate 3-epimerase: Rpe (108002354).
5. From the product of step 3: D-Ribulose 5-phosphate <=> D-Ribose 5-phosphate. D-Ribose 5-phosphate <=> D-Ribulose 5-phosphate (R01056, EC 5.3.1.6). Catalysed by ribose 5-phosphate isomerase A: Rpi (107996359).
6. D-Ribose 5-phosphate + D-Xylulose 5-phosphate <=> Sedoheptulose 7-phosphate + D-Glyceraldehyde 3-phosphate. Sedoheptulose 7-phosphate + D-Glyceraldehyde 3-phosphate <=> D-Ribose 5-phosphate + D-Xylulose 5-phosphate (R01641, EC 2.2.1.1). Catalysed by transketolase: 108002848.
7. Sedoheptulose 7-phosphate + D-Glyceraldehyde 3-phosphate <=> D-Erythrose 4-phosphate + D-Fructose 6-phosphate (R08575, EC 2.2.1.2). Catalysed by transaldolase: Taldo (107994667).
8. D-Erythrose 4-phosphate + D-Xylulose 5-phosphate <=> D-Fructose 6-phosphate + D-Glyceraldehyde 3-phosphate. D-Fructose 6-phosphate + D-Glyceraldehyde 3-phosphate <=> D-Erythrose 4-phosphate + D-Xylulose 5-phosphate (R01067, EC 2.2.1.1). Catalysed by transketolase: 108002848.
9. D-Fructose 6-phosphate <=> alpha-D-Glucose 6-phosphate. alpha-D-Glucose 6-phosphate <=> D-Fructose 6-phosphate (R13199, EC 5.3.1.9). Catalysed by glucose-6-phosphate isomerase: Pgi (107994665).
10. alpha-D-Glucose 6-phosphate <=> beta-D-Glucose 6-phosphate (R02739, EC 5.3.1.9). Catalysed by glucose-6-phosphate isomerase: Pgi.

## Further reactions
- D-Fructose 6-phosphate => D-Fructose 1,6-bisphosphate. ATP + D-Fructose 6-phosphate <=> ADP + D-Fructose 1,6-bisphosphate (R00756, EC 2.7.1.11). Catalysed by 6-phosphofructokinase 1: Pfk (108003046), 107998867.
- D-Fructose 1,6-bisphosphate <=> D-Glyceraldehyde 3-phosphate. D-Fructose 1,6-bisphosphate <=> Glycerone phosphate + D-Glyceraldehyde 3-phosphate (R01068, EC 4.1.2.13). Catalysed by fructose-bisphosphate aldolase, class I: 107994714, Ald1 (107994885).
- D-Ribose 5-phosphate <=> 5-Phospho-alpha-D-ribose 1-diphosphate. ATP + D-Ribose 5-phosphate <=> AMP + 5-Phospho-alpha-D-ribose 1-diphosphate (R01049, EC 2.7.6.1). Catalysed by ribose-phosphate pyrophosphokinase: Prps (107992788), 107992791.
- D-Fructose 1,6-bisphosphate => D-Fructose 6-phosphate. D-Fructose 1,6-bisphosphate + H2O <=> D-Fructose 6-phosphate + Orthophosphate (R00762, EC 3.1.3.11). Catalysed by fructose-1,6-bisphosphatase I: fbp (107994224).
- alpha-D-Glucose 6-phosphate <=> beta-D-Fructose 6-phosphate (R02740, EC 5.3.1.9). Catalysed by glucose-6-phosphate isomerase: Pgi.
- D-Glycerate => 2-Phospho-D-glycerate. D-Glycerate + ATP <=> 2-Phospho-D-glycerate + ADP (R08572, EC 2.7.1.165). Catalysed by glycerate 2-kinase: 107994029, 107999281.
- D-Glucose => D-Glucono-1,5-lactone. D-Glucose + Quinone <=> D-Glucono-1,5-lactone + Hydroquinone (R00305, EC 1.1.5.9). Catalysed by glucose 1-dehydrogenase (FAD, quinone): 107994729, 107994935, 107997821, 107997822.
- D-Ribose <=> D-Ribose 5-phosphate. ATP + D-Ribose <=> ADP + D-Ribose 5-phosphate (R01051, EC 2.7.1.15). Catalysed by ribokinase: 107992429.
- alpha-D-Ribose 1-phosphate <=> D-Ribose 5-phosphate (R01057, EC 5.4.2.2, 5.4.2.7). Catalysed by phosphoglucomutase: Pgm1 (107998035); phosphoglucomutase / phosphopentomutase: Pgm2a (108004276).
- 2-Deoxy-D-ribose 1-phosphate <=> 2-Deoxy-D-ribose 5-phosphate (R02749, EC 5.4.2.7). Catalysed by phosphoglucomutase / phosphopentomutase: Pgm2a.
- 2-Deoxy-D-ribose 5-phosphate <=> D-Glyceraldehyde 3-phosphate. 2-Deoxy-D-ribose 5-phosphate <=> D-Glyceraldehyde 3-phosphate + Acetaldehyde (R01066, EC 4.1.2.4). Catalysed by deoxyribose-phosphate aldolase: Dera (107999557).
- Deoxyribose <=> 2-Deoxy-D-ribose 5-phosphate. 2-Deoxy-D-ribose 5-phosphate + ADP <=> Deoxyribose + ATP (R02750, EC 2.7.1.15). Catalysed by ribokinase: 107992429.

Name of this pathway: Pentose phosphate pathway - Apis cerana (Asiatic honeybee)
KEGG pathway acer00030
Class: Metabolism > Carbohydrate metabolism

## Modules complete in this genome
- Pentose phosphate pathway (Pentose phosphate cycle) (M00004)
- PRPP biosynthesis, ribose-5P => PRPP (M00005)
- Pentose phosphate pathway, oxidative phase, glucose-6P => ribulose-5P (M00006)
- Pentose phosphate pathway, non-oxidative phase, fructose-6P => ribose-5P (M00007)
